A KEGG organism pathway
Organism: Pseudomonas rhizosphaerae (Prokaryotes > Bacteria > other Gammaproteobacteria > Pseudomonas)
Derived from the reference map by orthology, which does not show that the pathway is active here.

Reactions:
- 3-Hydroxyanthranilate => Cinnavalininate. 2 3-Hydroxyanthranilate + 4 Oxygen <=> Cinnavalininate + 2 Superoxide + 2 Hydrogen peroxide + 2 H+ (R02670, EC 1.11.1.6). Catalysed by catalase: LT40_00050, katE (LT40_16000), LT40_18800.
- Indole-3-acetaldehyde => Indole-3-acetate. Indole-3-acetaldehyde + NAD+ + H2O <=> Indole-3-acetate + NADH + H+ (R02678, EC 1.2.1.3). Catalysed by aldehyde dehydrogenase (NAD+): LT40_07115, LT40_07160, LT40_15485.
- (Indol-3-yl)acetamide => Indole-3-acetate. (Indol-3-yl)acetamide + H2O <=> Indole-3-acetate + Ammonia (R03096, EC 3.5.1.4). Catalysed by amidase: LT40_01625, LT40_06585.
- 3-Hydroxykynurenamine => 4,8-Dihydroxyquinoline. 3-Hydroxykynurenamine + Oxygen <=> 4,8-Dihydroxyquinoline + Ammonia + Hydrogen peroxide (R04907, EC 1.4.3.4). Catalysed by monoamine oxidase: LT40_15110.
- 2-Oxoadipate => Glutaryl-CoA. 2-Oxoadipate + CoA + NAD+ <=> Glutaryl-CoA + CO2 + NADH + H+ (R01933, EC 1.2.1.-). Catalysed by dihydrolipoyl dehydrogenase: LT40_12815; 2-oxoglutarate dehydrogenase E2 component (dihydrolipoamide succinyltransferase): LT40_12820.
- Glutaryl-CoA => Crotonoyl-CoA. Glutaryl-CoA + Electron-transferring flavoprotein <=> Crotonoyl-CoA + Reduced electron-transferring flavoprotein + CO2 (R02488, EC 1.3.8.6). Catalysed by glutaryl-CoA dehydrogenase: LT40_15815.
- Crotonoyl-CoA => (S)-3-Hydroxybutanoyl-CoA. (S)-3-Hydroxybutanoyl-CoA <=> Crotonoyl-CoA + H2O (R03026, EC 4.2.1.17). Catalysed by enoyl-CoA hydratase: LT40_07440; 3-hydroxyacyl-CoA dehydrogenase / enoyl-CoA hydratase / 3-hydroxybutyryl-CoA epimerase / enoyl-CoA isomerase: fadB (LT40_07380).
- (S)-3-Hydroxybutanoyl-CoA => Acetoacetyl-CoA. (S)-3-Hydroxybutanoyl-CoA + NAD+ <=> Acetoacetyl-CoA + NADH + H+ (R01975, EC 1.1.1.35). Catalysed by 3-hydroxyacyl-CoA dehydrogenase / enoyl-CoA hydratase / 3-hydroxybutyryl-CoA epimerase / enoyl-CoA isomerase: fadB.
- Acetoacetyl-CoA => Acetyl-CoA. 2 Acetyl-CoA <=> CoA + Acetoacetyl-CoA (R00238, EC 2.3.1.9). Catalysed by acetyl-CoA C-acetyltransferase: LT40_08645, LT40_10600, LT40_11465, LT40_13605.
- 5-Hydroxykynurenamine => 4,6-Dihydroxyquinoline. 5-Hydroxykynurenamine + H2O + Oxygen <=> 4,6-Dihydroxyquinoline + Ammonia + Hydrogen peroxide + H2O (R04908, EC 1.4.3.4). Catalysed by monoamine oxidase: LT40_15110.
- Serotonin => 5-Hydroxyindoleacetaldehyde. Serotonin + H2O + Oxygen <=> 5-Hydroxyindoleacetaldehyde + Ammonia + Hydrogen peroxide (R02908, EC 1.4.3.4). Catalysed by monoamine oxidase: LT40_15110.
- 5-Hydroxyindoleacetaldehyde => 5-Hydroxyindoleacetate. 5-Hydroxyindoleacetaldehyde + NAD+ + H2O <=> 5-Hydroxyindoleacetate + H+ + NADH (R04903, EC 1.2.1.3). Catalysed by aldehyde dehydrogenase (NAD+): LT40_07115, LT40_07160, LT40_15485.
- Tryptamine => Indole-3-acetaldehyde. Tryptamine + H2O + Oxygen <=> Indole-3-acetaldehyde + Ammonia + Hydrogen peroxide (R02173, EC 1.4.3.4). Catalysed by monoamine oxidase: LT40_15110.

The pathway described above: Tryptophan metabolism - Pseudomonas rhizosphaerae
KEGG pathway prh00380
Class: Metabolism > Amino acid metabolism
